L-methionine biosynthesis via de novo pathway in Halococcoides cellulosivorans

Class: Amino-acid biosynthesis. Proteins placed by automatic annotation (unreviewed entries).

Sub-pathway: L-homoserine from L-aspartate
Step 1 of 3: aspartate kinase (EC 2.7.2.4). Genes: HARCEL1_01665 (A0A2R4WYB0)
  L-aspartate + ATP = 4-phospho-L-aspartate + ADP [RHEA:23776]

Sub-pathway: O-acetyl-L-homoserine from L-homoserine
Step 1 of 1: homoserine O-acetyltransferase (EC 2.3.1.31). Genes: metXA (HARCEL1_06680, A0A2R4X0T4)
  L-homoserine + acetyl-CoA = O-acetyl-L-homoserine + CoA [RHEA:13701]

Not placed at a step:
Other members. Genes: HARCEL1_03585 (A0A2R4WZ94)
